# Non-homologous end-joining - Paludihabitans sp. MB14-C6
KEGG pathway palm03450
Organism: Paludihabitans sp. MB14-C6 (Prokaryotes > Bacteria > Clostridia > Paludihabitans)
Projected from a reference pathway through KEGG orthologs, so not all of it need apply to this organism.
Class: Genetic Information Processing > Replication and repair

Nonhomologous end joining (NHEJ) eliminates DNA double-strand breaks (DSBs) by direct ligation. NHEJ involves binding of the KU heterodimer to double-stranded DNA ends, recruitment of DNA-PKcs (MRX complex in yeast), processing of ends, and recruitment of the DNA ligase IV (LIG4)-XRCC4 complex, which brings about ligation. A recent study shows that bacteria accomplish NHEJ using just two proteins (Ku and DNA ligase), whereas eukaryotes require many factors. NHEJ repairs DSBs at all stages of the cell cycle, bringing about the ligation of two DNA DSBs without the need for sequence homology, and so is error-prone.

Genes:
  RBG61_06680: Ku protein [K10979]
  RBG61_11745: Ku protein [K10979]
  RBG61_06675: RNA ligase family protein [K01971; EC 6.5.1.1]
  RBG61_11750: RNA ligase family protein [K01971; EC 6.5.1.1]
